Organism: Aquilegia oxysepala
Source: MapMan bin assignment (PLAZA 5.0)

Genes assigned to this bin (4):
Aqoxy1G03712, Aqoxy1G03714, Aqoxy4G01538, Aqoxy7G03363

MapMan bin: Protein biosynthesis > translation initiation > mRNA loading > eIF-iso4F unwinding complex > component eIF-iso4G
Identifier: 17.4.2.4.2
Parent bin: Protein biosynthesis > translation initiation > mRNA loading > eIF-iso4F unwinding complex
